Lipid IV(A) biosynthesis in Flavobacterium album

Class: Glycolipid biosynthesis. Proteins placed by automatic annotation (unreviewed entries).

Sub-pathway: lipid IV(A) from (3R)-3-hydroxytetradecanoyl-[acyl-carrier-protein] and UDP-N-acetyl-alpha-D-glucosamine
Step 2 of 6: UDP-3-O-acyl-N-acetylglucosamine deacetylase (EC 3.5.1.108); 3-hydroxyacyl-[acyl-carrier-protein] dehydratase (EC 4.2.1.59). Genes: lpxC (HYN59_12315, A0A2S1QZJ5)
  a UDP-3-O-[(3R)-3-hydroxyacyl]-N-acetyl-alpha-D-glucosamine + H2O = a UDP-3-O-[(3R)-3-hydroxyacyl]-alpha-D-glucosamine + acetate [RHEA:67816]
  a (3R)-hydroxyacyl-[ACP] = a (2E)-enoyl-[ACP] + H2O [RHEA:13097]
Step 6 of 6: tetraacyldisaccharide 4'-kinase (EC 2.7.1.130). Genes: lpxK (HYN59_00270, A0A2S1QTE6)
  a lipid A disaccharide + ATP = a lipid IVA + ADP + H(+) [RHEA:67840]
